Pathway: Peroxisome - Borreliella americana
KEGG pathway bame04146
Organism: Borreliella americana (Prokaryotes > Bacteria > Spirochaetota > Borreliella)
Projected from a reference pathway through KEGG orthologs, so not all of it need apply to this organism.
Class: Cellular Processes > Transport and catabolism

[Genes]
* QIA01_00675: AMP-binding protein [K01897; EC 6.2.1.3]
* QIA01_02950: AMP-binding protein [K01897; EC 6.2.1.3]
* mvk (QIA01_03460): mevalonate kinase [K00869; EC 2.7.1.36]
* QIA01_00740: superoxide dismutase [K04564; EC 1.15.1.1]
